L-lysine biosynthesis via DAP pathway in Natranaerovirga hydrolytica

Class: Amino-acid biosynthesis. Proteins placed by automatic annotation (unreviewed entries).

Sub-pathway: (S)-tetrahydrodipicolinate from L-aspartate
Step 1 of 4: aspartate kinase (EC 2.7.2.4). Genes: EDC19_2591 (A0A4R1MAG4)
  L-aspartate + ATP = 4-phospho-L-aspartate + ADP [RHEA:23776]
Step 2 of 4: aspartate-semialdehyde dehydrogenase (EC 1.2.1.11). Genes: asd (EDC19_2387, A0A4R1MDL7)
  L-aspartate 4-semialdehyde + phosphate + NADP(+) = 4-phospho-L-aspartate + NADPH + H(+) [RHEA:24284]
Step 3 of 4: 4-hydroxy-tetrahydrodipicolinate synthase (EC 4.3.3.7). Genes: EDC19_1883 (A0A4R1MJ07), dapA (EDC19_2388, A0A4R1MJW5)
  L-aspartate 4-semialdehyde + pyruvate = (2S,4S)-4-hydroxy-2,3,4,5-tetrahydrodipicolinate + H2O + H(+) [RHEA:34171]
Step 4 of 4: 4-hydroxy-tetrahydrodipicolinate reductase (EC 1.17.1.8). Genes: dapB (EDC19_2389, A0A4R1MFV2)
  (S)-2,3,4,5-tetrahydrodipicolinate + NADP(+) + H2O = (2S,4S)-4-hydroxy-2,3,4,5-tetrahydrodipicolinate + NADPH + H(+) [RHEA:35331]
  (S)-2,3,4,5-tetrahydrodipicolinate + NAD(+) + H2O = (2S,4S)-4-hydroxy-2,3,4,5-tetrahydrodipicolinate + NADH + H(+) [RHEA:35323]

Sub-pathway: DL-2,6-diaminopimelate from (S)-tetrahydrodipicolinate
Step 1 of 1: diaminopimelate dehydrogenase (EC 1.4.1.16). Genes: EDC19_0994 (A0A4R1N3E3)
  meso-2,6-diaminopimelate + NADP(+) + H2O = (S)-2-amino-6-oxoheptanedioate + NH4(+) + NADPH + H(+) [RHEA:13561]

Sub-pathway: DL-2,6-diaminopimelate from LL-2,6-diaminopimelate
Step 1 of 1: diaminopimelate epimerase (EC 5.1.1.7). Genes: dapF (EDC19_2168, A0A4R1MRB1)
  (2S,6S)-2,6-diaminopimelate = meso-2,6-diaminopimelate [RHEA:15393]

Sub-pathway: L-lysine from DL-2,6-diaminopimelate
Step 1 of 1: diaminopimelate decarboxylase (EC 4.1.1.20). Genes: lysA (EDC19_2092, A0A4R1MKL1)
  meso-2,6-diaminopimelate + H(+) = L-lysine + CO2 [RHEA:15101]
